pAo_draft (panAsp-GEM): Cysteine metabolism
Organism: Aspergillus oryzae
10 reactions and 17 genes.

1. Homoserine O-acetyltransferase, EC 2.3.1.30
   acetyl-CoA + L-serine => O-acetyl-L-serine + CoA  (cytoplasm)
   Genes: AO090701000235;AO090701000234 or AO090701000122;AO090120000210

2. Cysteine synthase, EC 2.5.1.47
   O-acetyl-L-serine + H2S => acetate + L-cysteine  (cytoplasm)
   Genes: AO090011000336;AO090011000337

3. Cysteine dioxygenase, EC 1.13.11.20
   L-cysteine + oxygen => 3-sulfino-L-alanine  (cytoplasm)
   Genes: AO090009000384 or AO090020000659 or AO090011000009

4. Sulfhydryl oxidase, EC 1.8.3.2
   2 L-cysteine + oxygen => L-cystine + 2 H2O  (cytoplasm)
   Genes: AO090005000162

5. Cysteinyl-tRNA synthetase, EC 3.1.1.16
   ATP + L-cysteine + transfer RNA => AMP + L-cysteinyl-tRNA(Cys) + diphosphate  (cytoplasm)
   Genes: AO090023000163;AO090023000162

6. Cysteine synthase, EC 2.5.1.47
   O-acetyl-L-serine + H2S => acetate + L-cysteine  (mitochondrion)
   Genes: AO090102000276 or AO090005000626

7. 3(2,5)-bisphosphate nucleotidase, EC 3.1.3.7
   adenosine 3',5'-bisphosphate => AMP + phosphate  (cytoplasm)
   Genes: AO090011000903;AO090011000904 or AO090001000584 or AO090206000077;AO090206000078

8. sulfate adenylyltransferase (ADP), EC 2.7.7.5
   ADP + sulfate <=> 5'-adenylyl sulfate + phosphate  (cytoplasm)
   Genes: AO090005000642

9. ATP sulphurylase, EC 2.7.7.4
   ATP + sulfate => 5'-adenylyl sulfate + diphosphate  (cytoplasm)
   Genes: AO090020000349

10. L-serine dehydratase, EC 4.3.1.17
   L-serine => NH3 + pyruvate  (cytoplasm)
   Genes: AO090009000339;AO090009000342 or AO090023000790